Siroheme biosynthesis in Polaribacter haliotis

Class: Porphyrin-containing compound metabolism. Proteins placed by automatic annotation (unreviewed entries).

Sub-pathway: sirohydrochlorin from precorrin-2
Step 1 of 1: precorrin-2 dehydrogenase (EC 1.3.1.76). Genes: H9I45_07960 (A0A7L8AK91)
  precorrin-2 + NAD(+) = sirohydrochlorin + NADH + 2 H(+) [RHEA:15613]
